# Folate transport and metabolism - Oxynema aestuarii
KEGG pathway oxy04981
Organism: Oxynema aestuarii (Prokaryotes > Bacteria > Cyanobacteriota > Oxynema)
Derived from the reference map by orthology, which does not show that the pathway is active here.
Class: Organismal Systems > Digestive system

[Genes]
HCG48_19265: 5-formyltetrahydrofolate cyclo-ligase [K01934; EC 6.3.3.2]
HCG48_20990: serine hydroxymethyltransferase [K00600; EC 2.1.2.1]
metH (HCG48_07060): methionine synthase [K00548; EC 2.1.1.13]
